# ITGA2B
Organism: Canis lupus familiaris

Ligands in cell-cell communication lists:
1. CD40LG (CD40 ligand): listed by ConnectomeDB2025; inferred from the human pair; PMID 11875495, 22461623
2. FBLN2: listed by ConnectomeDB2025; inferred from the human pair; PMID 7543056
3. FGA (Fibrinogen alpha chain (Fragment)): listed by ConnectomeDB2025; inferred from the human pair; PMID 15031111, 23551977
4. FGB (Fibrinogen beta chain (Fragment)): listed by ConnectomeDB2025; inferred from the human pair; PMID 15031111, 23551977
5. FGG (Fibrinogen gamma chain (Fragment)): listed by ConnectomeDB2025; inferred from the human pair; PMID 15031111, 15378069, 18710925, 2018974, 23551977, 26631735
6. FN1 (Fibronectin (Fragment)): listed by ConnectomeDB2025; inferred from the human pair; PMID 15031111, 26631735, 8663002
7. ICAM4: listed by ConnectomeDB2025; inferred from the human pair; PMID 15355350
8. L1CAM: listed by ConnectomeDB2025; inferred from the human pair; PMID 9396761
9. RELN: listed by ConnectomeDB2025; inferred from the human pair; PMID 28943410
10. THBS1: listed by ConnectomeDB2025; inferred from the human pair; PMID 9169439
11. VTN: listed by ConnectomeDB2025; inferred from the human pair; PMID 1692034
12. VWF (von Willebrand factor): listed by ConnectomeDB2025; inferred from the human pair; PMID 1737795